A KEGG organism pathway
Organism: Pteropus vampyrus (large flying fox) (Eukaryotes > Animals > Mammals > Chiroptera)
Derived from the reference map by orthology, which does not show that the pathway is active here.

Genes:
EIF2S1 (105308244): eukaryotic translation initiation factor 2 subunit 1 [K03237]
EIF2S2 (105304285): eukaryotic translation initiation factor 2 subunit 2 [K03238]
EIF2B1 (105289170): translation initiation factor eIF-2B subunit alpha [K03239]
EIF2B5 (105307160): translation initiation factor eIF-2B subunit epsilon [K03240]
EIF2B3 (105297116): translation initiation factor eIF-2B subunit gamma isoform X1 [K03241]
EIF2S3 (105304398): translation initiation factor 2 subunit 3 [K03242]
EIF2B4 (105289725): translation initiation factor eIF-2B subunit delta isoform X1 [K03680]
EIF2B2 (105299220): translation initiation factor eIF-2B subunit beta isoform X1 [K03754]
HSPA9 (105293623): stress-70 protein, mitochondrial [K04043]
HSPD1 (105298155): 60 kDa heat shock protein, mitochondrial [K04077; EC 5.6.1.7]
HSP90AB1 (105288497): heat shock protein HSP 90-beta [K04079]
HSP90AA1 (105299280): heat shock protein HSP 90-alpha [K04079]
ATF4 (105298070): cyclic AMP-dependent transcription factor ATF-4 [K04374]
DDIT3 (105307377): DNA damage-inducible transcript 3 protein isoform X1 [K04452]
TNFRSF10B (105296657): tumor necrosis factor receptor superfamily member 10B [K04722]
PPP1CC (105289220): serine/threonine-protein phosphatase PP1-gamma catalytic subunit [K06269; EC 3.1.3.16]
PPP1CB (105299132): serine/threonine-protein phosphatase PP1-beta catalytic subunit isoform X1 [K06269; EC 3.1.3.16]
PPP1CA (105309924): serine/threonine-protein phosphatase PP1-alpha catalytic subunit [K06269; EC 3.1.3.16]
MTOR (105294429): serine/threonine-protein kinase mTOR [K07203; EC 2.7.11.1]
RPTOR (105301186): regulatory-associated protein of mTOR [K07204]
CHAC1 (105288783): glutathione-specific gamma-glutamylcyclotransferase 1 [K07232; EC 4.3.2.7]
CHAC2 (105294665): glutathione-specific gamma-glutamylcyclotransferase 2 [K07232; EC 4.3.2.7]
MLST8 (105303344): target of rapamycin complex subunit LST8 isoform X1 [K08266]
DDIT4 (105288832): DNA damage-inducible transcript 4 protein [K08270]
GABARAP (105291731): gamma-aminobutyric acid receptor-associated protein [K08341]
GABARAPL1 (105295894): gamma-aminobutyric acid receptor-associated protein-like 1 isoform X1 [K08341]
GABARAPL2 (105305361): gamma-aminobutyric acid receptor-associated protein-like 2 isoform X2 [K08341]
LONP1 (105301098): lon protease homolog, mitochondrial [K08675; EC 3.4.21.53]
EIF2AK3 (105302307): eukaryotic translation initiation factor 2-alpha kinase 3 isoform X1 [K08860; EC 2.7.11.1]
ATF3 (105295012): cyclic AMP-dependent transcription factor ATF-3 [K09032]
ATF5 (105301724): cyclic AMP-dependent transcription factor ATF-5 [K09044]
HSPA5 (105294857): 78 kDa glucose-regulated protein [K09490; EC 5.6.1.10]
PMAIP1 (105292725): phorbol-12-myristate-13-acetate-induced protein 1 [K10131]
BBC3 (105297315): bcl-2-binding component 3 [K10132]
TELO2 (105303305): telomere length regulation protein TEL2 homolog isoform X1 [K11137]
AKT1S1 (105301726): proline-rich AKT1 substrate 1 isoform X2 [K16184]
EIF2AK1 (105294625): eukaryotic translation initiation factor 2-alpha kinase 1 [K16194; EC 2.7.11.1]
EIF2AK2 (105292967): interferon-induced, double-stranded RNA-activated protein kinase [K16195; EC 2.7.11.1]
EIF2AK4 (105288779): eIF-2-alpha kinase GCN2 [K16196; EC 2.7.11.1]
PPP1R15B (105300679): protein phosphatase 1 regulatory subunit 15B isoform X1 [K17558]
TRIB3 (105305491): tribbles homolog 3 [K19518]
105303564: growth factor receptor-bound protein 10 [K20064]
105292254: DEP domain-containing mTOR-interacting protein-like [K20402]
TTI1 (105296514): TELO2-interacting protein 1 homolog [K20403]
FGF21 (105301799): fibroblast growth factor 21 [K22429]
CHCHD2 (105296733): coiled-coil-helix-coiled-coil-helix domain-containing protein 2 [K22758]
CHCHD10 (105289335): coiled-coil-helix-coiled-coil-helix domain-containing protein 10, mitochondrial [K22759]
OMA1 (105303441): metalloendopeptidase OMA1, mitochondrial [K23010; EC 3.4.24.-]

Name of this pathway: Integrated stress response (ISR) signaling pathway - Pteropus vampyrus (large flying fox)
KEGG pathway pvp04156
Class: Cellular Processes > Cell growth and death
